Pathway: Sulfur relay system - Oceanicola sp. D3
KEGG pathway ocd04122
Organism: Oceanicola sp. D3 (Prokaryotes > Bacteria > Alphaproteobacteria > Oceanicola)
The steps and any description are KEGG's general ones. This genome's genes are matched to them by orthology.
Only part of this genome's gene assignments is listed here.
Class: Genetic Information Processing > Folding, sorting and degradation

[Interactions and regulation (reference wiring, genes placed by orthology)]
  FHY55_10245 [iscS] activates sseA.
  moaD activates FHY55_00630 [MOCS2B].

[Genes]
  mnmA (FHY55_10695): tRNA 2-thiouridine(34) synthase MnmA [K00566; EC 2.8.1.13]
  sseA (FHY55_03840): 3-mercaptopyruvate sulfurtransferase [K01011; EC 2.8.1.1, 2.8.1.2]
  FHY55_00630: molybdenum cofactor biosynthesis protein MoaE [K03635; EC 2.8.1.12]
  moaD (FHY55_00635): sulfur-carrier protein [K03636]
  moaC (FHY55_08730): cyclic pyranopterin monophosphate synthase MoaC [K03637; EC 4.6.1.17]
  moaB (FHY55_00625): molybdenum cofactor biosynthesis protein B [K03638; EC 2.7.7.75]
  moaA (FHY55_13305): GTP 3',8-cyclase MoaA [K03639; EC 4.1.99.22]
  FHY55_10245: cysteine desulfurase [K04487; EC 2.8.1.7]
